3-deoxy-D-manno-octulosonate biosynthesis in Pollutimonas subterranea

Class: Carbohydrate biosynthesis. Proteins placed by automatic annotation (unreviewed entries).

Sub-pathway: 3-deoxy-D-manno-octulosonate from D-ribulose 5-phosphate
Step 2 of 3: 3-deoxy-8-phosphooctulonate synthase (EC 2.5.1.55). Genes: kdsA (CR159_08815, A0A2N4U504)
  D-arabinose 5-phosphate + phosphoenolpyruvate + H2O = 3-deoxy-alpha-D-manno-2-octulosonate-8-phosphate + phosphate [RHEA:14053]
